MapMan bin: Coenzyme metabolism > chlorophyll metabolism > chlorophyll biosynthesis > de novo phytyl-diphosphate biosynthesis > geranylgeranyl reductase (CHLP)
Species: Malus domestica
Database: MapMan bin assignment (PLAZA 5.0)
Identifier: 7.13.1.8.1
Parent bin: Coenzyme metabolism > chlorophyll metabolism > chlorophyll biosynthesis > de novo phytyl-diphosphate biosynthesis

Genes assigned to this bin (3):
- MD06G1193900
- MD14G1201100
- MD00G1178300
